Coenzyme metabolism > tetrapyrrol biosynthesis > uroporphyrinogen III formation > uroporphyrinogen III synthase
Durio zibethinus, MapMan bin assignment (PLAZA 5.0)

Identifier: 7.12.2.3
Parent bin: Coenzyme metabolism > tetrapyrrol biosynthesis > uroporphyrinogen III formation

Genes assigned to this bin (2):
- Duzib093G1567
- Duzib116G0222
